# Multi-process regulation > PEB protein-dependent signalling

Organism: Olea europaea
Source: MapMan bin assignment (PLAZA 5.0)

Multi-process regulation > PEB protein-dependent signalling > regulatory protein (PEBP) (14):
Oeu007682.1 Oeu011741.1 Oeu014898.1 Oeu026191.1 Oeu026302.1 Oeu030050.1 Oeu034847.1 Oeu042714.1 Oeu043693.1 Oeu047196.1 Oeu051613.2 Oeu056235.1 Oeu058247.1 Oeu059550.1

Identifier: 27.8
Parent bin: Multi-process regulation
Child terms with annotated genes: Multi-process regulation > PEB protein-dependent signalling > regulatory protein (PEBP) (14)
